# Nitrogen metabolism - Campylobacter insulaenigrae
KEGG pathway cis00910
Organism: Campylobacter insulaenigrae (Prokaryotes > Bacteria > Campylobacterota > Campylobacter)
Genes are placed on KEGG's reference pathway by orthology. The organism may not use every step.
Class: Metabolism > Energy metabolism

The biological process of the nitrogen cycle is a complex interplay among different microorganisms catalyzing different reactions, where nitrogen is found in various oxidation states ranging from +5 in nitrate to -3 in ammonia. The core nitrogen cycle involves four reduction pathways and two oxidation pathways. Nitrogen fixation is the process of reducing atmospheric molecular nitrogen to ammonia, a biologically useful reduced form incorporated into amino acids and other vital compounds. The ability of fixing atmospheric nitrogen by the nitrogenase enzyme complex is present in restricted prokaryotes (diazotrophs). The other reduction pathways are assimilatory nitrate reduction and dissimilatory nitrate reduction both for conversion to ammonia, and denitrification. Denitrification is a respiration in which nitrate or nitrite is reduced as a terminal electron acceptor under low oxygen or anoxic conditions, producing gaseous nitrogen compounds (N2, NO and N2O) to the atmosphere. The two oxidation pathways are nitrification and anaerobic ammonium oxidation (anammox). Nitrification is the oxidation of ammonia (NH3) with oxygen into nitrite followed by the oxidation of nitrite into nitrate. The first step is performed by ammonia-oxidizing microorganisms (e.g., Nitrosomonas and Nitrosococcus) and the second step by nitrite-oxidizing microorganisms (e.g., Nitrobacter). Anammox is a biochemical process of oxidizing ammonium (NH4+) into dinitrogen gas (N2) using nitrite as an electron acceptor. It occurs in the anammoxosome, a membrane bound compartment inside the cytoplasm, of anammox bacteria (e.g., Planctomycetes).

Dissimilatory nitrate reduction, nitrate => ammonia (module M00530, complete in this genome)
1. Nitrate => Nitrite. Nitrite + Acceptor + H2O <=> Nitrate + Reduced acceptor (R00798, EC 1.7.99.-). Catalysed by nitrate reductase (cytochrome): napA (CINS_0982); nitrate reductase (cytochrome), electron transfer subunit: napB (CINS_0979). Alternatively: 2 Ferrocytochrome + Nitrate <=> 2 Ferricytochrome + Nitrite + H2O (R03071, EC 1.9.6.1). Catalysed by nitrate reductase (cytochrome): napA.
2. Nitrite => Ammonia. Ammonia + 2 H2O + 6 Ferricytochrome c <=> Nitrite + 6 Ferrocytochrome c + 6 H+ (R05712, EC 1.7.2.2). Catalysed by nitrite reductase (cytochrome c-552): nrfA (CINS_0988); cytochrome c nitrite reductase small subunit: nrfH (CINS_0987).

Further reactions
* Ammonia => L-Glutamine. ATP + L-Glutamate + Ammonia <=> ADP + Orthophosphate + L-Glutamine (R00253, EC 6.3.1.2). Catalysed by glutamine synthetase: glnA (CINS_0971).
* CO2 => HCO3-. HCO3- + H+ <=> CO2 + H2O (R10092, EC 4.2.1.1). Catalysed by carbonic anhydrase: canB (CINS_1444).
* 2-Nitropropane => Nitrite. Ethylnitronate + Oxygen + Reduced FMN <=> Acetaldehyde + Nitrite + FMN + H2O (R00025, EC 1.13.12.16). Catalysed by nitronate monooxygenase: npd (CINS_0594).
* Nitrile => Ammonia. Nitrile + 2 H2O <=> Carboxylate + Ammonia (R00540, EC 3.5.5.1). Catalysed by nitrilase: CINS_1120.

Compounds on the reference map, across all species
Oxygen; CO2; Ammonia; L-Glutamate; Formate; L-Glutamine; Nitrite; Carbamoyl phosphate; Hydroxylamine; Nitrate; HCO3-; Formamide; Nitric oxide; Nitrogen; Nitrile; Nitrous oxide; Cyanate; Carbamate; Hydrazine; Nitroalkane

Modules complete in this genome
* Dissimilatory nitrate reduction, nitrate => ammonia (M00530)

Related pathways
* Arginine biosynthesis; Alanine, aspartate and glutamate metabolism; Cyanoamino acid metabolism; Glyoxylate and dicarboxylate metabolism; Methane metabolism; Other carbon fixation pathways
